One subsystem of Path2Models BMID000000141971, a genome-scale metabolic model of Clostridium ljungdahlii (strain ATCC 55383 / DSM 13528 / PETC): 5 reactions and 7 genes.
The model assigns no subsystems; reactions are grouped by the KEGG pathway of their KEGG reaction, so a group may be only a fragment of its pathway. Arrows are two-way because the pipeline did not curate directions.

1. L-ribulose-5-phosphate 4-epimerase, EC 5.1.3.4
   D-xylulose 5-phosphate(2-) <=> L-ribulose 5-phosphate(2-)  (intracellular)
   Genes: CLJU_c01210 or MetaCyc_GHMO_121_MONOMER
   KEGG R05850

2. D-glucarate hydro-lyase, EC 4.2.1.40
   H2O + 2-dehydro-3-deoxy-D-glucarate(2-) <=> D-glucarate  (intracellular)
   Genes: CLJU_c28130
   KEGG R08056

3. D-Glucarate hydro-lyase, EC 4.2.1.40
   H2O + 5-dehydro-4-deoxy-D-glucarate(2-) <=> D-glucarate  (intracellular)
   Genes: CLJU_c28130 or MetaCyc_GHMO_2816_MONOMER or MetaCyc_GHMO_2812_MONOMER
   KEGG R02752

4. 5-Dehydro-4-deoxy-D-glucarate tartronate-semialdehyde-lyase, EC 4.1.2.20
   pyruvate + 2-hydroxy-3-oxopropanoate <=> 5-dehydro-4-deoxy-D-glucarate(2-)  (intracellular)
   KEGG R02754

5. galactarate hydro-lyase (5-dehydro-4-deoxy-D-glucarate-forming), EC 4.2.1.42
   H2O + 5-dehydro-4-deoxy-D-glucarate(2-) <=> D-galactarate  (intracellular)
   Genes: CLJU_c28100 or MetaCyc_GHMO_2809_MONOMER
   KEGG R05608

Subsystem: Ascorbate and aldarate metabolism